heptaprenyl diphosphate biosynthesis

Organism: Cicer arietinum ICC4958
Source: Carietinum_icc4958Cyc enzyme list, placed on PMN pathways by enzyme name (computationally predicted pathway/genome database)

Steps:
1. (2E,6E)-farnesyl diphosphate + 4 3-methylbut-3-en-1-yl diphosphate => all-trans-heptaprenyl diphosphate + 4 diphosphate (EC 2.5.1.30; TRANS-HEXAPRENYLTRANSTRANSFERASE-RXN)
   enzyme: heptaprenyl diphosphate synthase, encoded by Ca_01018, Ca_01033

Genes (2): Ca_01018, Ca_01033

Identifier: PWY-5807
Pathway class: All-trans Polyprenyl Diphosphate Biosynthesis
Linked pathways: (2E,6E)-farnesyl diphosphate -> trans, trans-farnesyl diphosphate biosynthesis
Evidence in the reference record: computational

Summary (from the reference record of this pathway):
In this pathway multiple units of isopentenyl diphosphate (IPP) undergo a series of polymerizations to form a polyisoprenoid chain.

The sequential addition of isoprenyl units to (2E,6E)-farnesyl diphosphate is performed by polyprenyl diphosphate synthase enzymes such as the Escherichia coli enzyme octaprenyl diphosphate synthase.

Additional isoprenoid units are added to a maximal length that is determined by the specific enzyme. Most organisms generate polyprenyl chains of predominantly one length. Once completed, the polyprenyl chain is incorporated into other molecules, such as quinones. The enzyme that attaches the polyprenyl chain to the quinone precursor molecule does not have a preference towards a particular length. Thus, the length of the polyprenyl chain in the mature quinone molecule is determined by the predominant polyprenyl diphosphate synthase enzyme of the organism.

In most organisms there is one type of a predominant quinone, with a specific polyprenyl chain length. However, most organisms also have minor amounts of quinones with a different polyprenyl chain length.

Organisms whose main quinone contains a chain of 7 isoprenyl units include some Gram-negative bacteria (for example, the gliding bacterium Flexibacter elegans and the phototroph Allochromatium vinosum strain D), but mostly Gram-positive bacteria, such as many members of the Bacillus, Staphylococcus and Listeria genera. For a review detailing the polyprenyl chain length in different bacteria, see [PMID 7022156].
